Lanosterol biosynthesis in Penicillium expansum

Class: Terpene metabolism. Proteins placed by automatic annotation (unreviewed entries).

Sub-pathway: lanosterol from farnesyl diphosphate
Step 1 of 3: squalene synthase (EC 2.5.1.21). Genes: PEX2_081610 (A0A0A2KAC7)
  2 (2E,6E)-farnesyl diphosphate + NADPH + H(+) = squalene + 2 diphosphate + NADP(+) [RHEA:32295]
  2 (2E,6E)-farnesyl diphosphate + NADH + H(+) = squalene + 2 diphosphate + NAD(+) [RHEA:32299]
Step 2 of 3: squalene monooxygenase (EC 1.14.14.17). Genes: PEX2_073460 (A0A0A2JX27)
  squalene + reduced [NADPH--hemoprotein reductase] + O2 = (S)-2,3-epoxysqualene + oxidized [NADPH--hemoprotein reductase] + H2O + H(+) [RHEA:25282]
